Organism: Thioflexithrix psekupsensis. Proteins placed by automatic annotation (unreviewed entries).

Sub-pathway: N(2)-acetyl-L-ornithine from L-glutamate
Step 1 of 4: amino-acid N-acetyltransferase (EC 2.3.1.1). Genes: argA (TPSD3_03935, A0A251XBG3)
  L-glutamate + acetyl-CoA = N-acetyl-L-glutamate + CoA + H(+) [RHEA:24292]
Step 1 of 4: amino-acid N-acetyltransferase (EC 2.3.1.1); glutamate N-acetyltransferase (EC 2.3.1.35). Genes: argJ (TPSD3_01725, A0A251XAA9)
  L-glutamate + acetyl-CoA = N-acetyl-L-glutamate + CoA + H(+) [RHEA:24292]
  N(2)-acetyl-L-ornithine + L-glutamate = N-acetyl-L-glutamate + L-ornithine [RHEA:15349]
Step 2 of 4: acetylglutamate kinase (EC 2.7.2.8). Genes: argB (TPSD3_15935, A0A251X511)
  N-acetyl-L-glutamate + ATP = N-acetyl-L-glutamyl 5-phosphate + ADP [RHEA:14629]
Step 3 of 4: N-acetyl-gamma-glutamyl-phosphate reductase (EC 1.2.1.38). Genes: argC (TPSD3_11980, A0A251X6Q1)
  N-acetyl-L-glutamate 5-semialdehyde + phosphate + NADP(+) = N-acetyl-L-glutamyl 5-phosphate + NADPH + H(+) [RHEA:21588]
Step 4 of 4: acetylornithine transaminase (EC 2.6.1.11). Genes: argD (TPSD3_11975, A0A251X7K6)
  N(2)-acetyl-L-ornithine + 2-oxoglutarate = N-acetyl-L-glutamate 5-semialdehyde + L-glutamate [RHEA:18049]

Sub-pathway: carbamoyl phosphate from bicarbonate
Step 1 of 1: carbamoyl-phosphate synthase (glutamine-hydrolyzing) (EC 6.3.5.5). Genes: carA (TPSD3_16750, A0A251X413)
  hydrogencarbonate + L-glutamine + 2 ATP + H2O = carbamoyl phosphate + L-glutamate + 2 ADP + phosphate + 2 H(+) [RHEA:18633]
  L-glutamine + H2O = L-glutamate + NH4(+) [RHEA:15889]
Step 1 of 1: carbamoyl-phosphate synthase (glutamine-hydrolyzing) (EC 6.3.5.5); carbamoyl-phosphate synthase (ammonia) (EC 6.3.4.16). Genes: carB (TPSD3_16745, A0A251X497)
  hydrogencarbonate + L-glutamine + 2 ATP + H2O = carbamoyl phosphate + L-glutamate + 2 ADP + phosphate + 2 H(+) [RHEA:18633]
  hydrogencarbonate + NH4(+) + 2 ATP = carbamoyl phosphate + 2 ADP + phosphate + 2 H(+) [RHEA:18029]

Sub-pathway: L-arginine from L-ornithine and carbamoyl phosphate
Step 2 of 3: argininosuccinate synthase (EC 6.3.4.5). Genes: argG (TPSD3_06335, A0A251X7B9)
  L-citrulline + L-aspartate + ATP = 2-(N(omega)-L-arginino)succinate + AMP + diphosphate + H(+) [RHEA:10932]
Step 3 of 3: argininosuccinate lyase (EC 4.3.2.1). Genes: argH (TPSD3_11895, A0A251X7Y3)
  2-(N(omega)-L-arginino)succinate = fumarate + L-arginine [RHEA:24020]

Pathway: L-arginine biosynthesis (amino-acid biosynthesis) in Thioflexithrix psekupsensis.
